Neurotrophin signaling pathway - Leptonychotes weddellii (Weddell seal)
KEGG pathway lww04722
Organism: Leptonychotes weddellii (Weddell seal) (Eukaryotes > Animals > Mammals > Carnivora)
Derived from the reference map by orthology, which does not show that the pathway is active here.
Class: Organismal Systems > Nervous system

## Interactions and regulation (reference wiring, genes placed by orthology)
- Key: -> activation, -| inhibition, => induced expression, =| repressed expression, --- binding, -+- dissociation, ..> indirect effect, -/- lost interaction, ... state change.
- NGF -> NTRK1; NGFR (binding/association)
- NTRK1 -> KIDINS220; SH2B1/SH2B3; SHC1 group (SHC1, SHC2, SHC3, SHC4); IRS1 (phosphorylation)
- NTRK1 -> FRS2; PLCG1
- NTRK1 --- GRB2; ABL1; MATK
- FRS2 --- CRKL
- CRKL --- RAPGEF1
- RAPGEF1 -> RAP1A/RAP1B
- RAP1A/RAP1B -> BRAF
- BRAF -> MAP2K1/MAP2K2
- MAP2K1/MAP2K2 -> MAPK1/MAPK3 (phosphorylation)
- MAPK1/MAPK3 -> RPS6KA6/RPS6KA3/RPS6KA1; RPS6KA5 (phosphorylation)
- MAPK1/MAPK3 -| HRAS group (HRAS, KRAS, NRAS, 115936553 [HRAS]) (phosphorylation)
- HRAS group -> RAF1/BRAF; PIK3R2 group (PIK3R2, PIK3R3, PIK3R1, PIK3CB, PIK3CD, PIK3CA)
- HRAS group -> MAP3K3 (indirect effect)
- HRAS group -> MAPK12 group (MAPK12, MAPK11, MAPK14, MAPK13) (phosphorylation, indirect effect)
- MAP3K3 -> MAP2K5 (phosphorylation)
- MAP2K5 -> MAPK7 (phosphorylation)
- MAPK7 -> RPS6KA6/RPS6KA3/RPS6KA1 (phosphorylation)
- RPS6KA6/RPS6KA3/RPS6KA1 -> ATF4 (phosphorylation)
- RPS6KA6/RPS6KA3/RPS6KA1 -| HRAS group (phosphorylation)
- ATF4 => BCL2
- RAF1/BRAF -> MAP2K1/MAP2K2 (phosphorylation)
- MAPK12 group -> MAPKAPK2 (phosphorylation)
- MAPKAPK2 -> ATF4
- PIK3R2 group -> AKT3/AKT2/AKT1 via Phosphatidylinositol-3,4,5-trisphosphate
- AKT3/AKT2/AKT1 -> NFKBIB/NFKBIA/NFKBIE (phosphorylation, indirect effect)
- AKT3/AKT2/AKT1 -| FOXO3; BAD; GSK3B (phosphorylation)
- FOXO3 => 102745146 [TNFSF6]
- NFKBIB/NFKBIA/NFKBIE -+- NFKB1/RELA
- RPS6KA5 -> ATF4 (phosphorylation)
- KIDINS220 --- CRKL
- SH2B1/SH2B3 --- GRB2
- GRB2 --- SOS2/SOS1; PTPN11/102736656 [PTPN11]
- PTPN11/102736656 [PTPN11] --- PIK3R2 group
- SOS2/SOS1 -> HRAS group
- IRS1 -> PIK3R2 group
- SHC1 group --- GAB1; GRB2
- GAB1 --- PIK3R2 group
- PLCG1 -> PRKCD/102730196 [PRKCD] via Diacylglycerol
- PLCG1 -> CALML5 group (CALML5, CALML4, CALM3, CALML6, CALM1, CALM2, 102726108 [CALM], 102736921 [CALM], 102736922 [CALM], 102738071 [CALM], 102738351 [CALM], 102750042 [CALM]) via Calcium cation
- CALML5 group -> CAMK2G group (CAMK2G, CAMK2B, CAMK2A, CAMK2D, CAMK4)
- CAMK2G group -> ATF4 (indirect effect)
- PRKCD/102730196 [PRKCD] -> MAP2K1/MAP2K2
- NGFR --- ARHGDIB/ARHGDIG/ARHGDIA; PRDM4; MAGED1; TRAF6; ZNF274; RIPK2; IRAK2 group (IRAK2, IRAK3, IRAK4, 102726302 [IRAK1])
- NGFR -| 102738654 [RHOA]/102739474 [RHOA]
- NGFR -> CDC42/102740357 [CDC42]; RAC1; BEX3
- NGFR -| PIK3R2 group via N-Acylsphingosine
- ARHGDIB/ARHGDIG/ARHGDIA -> 102738654 [RHOA]/102739474 [RHOA]
- TRAF6 ubiquitinates ZNF274
- TRAF6 -> MAPK10/MAPK8
- MAPK10/MAPK8 -> JUN; TP53
- TP53 -> BAX
- BEX3 --- YWHAE
- RAC1 -> MAP3K1; MAP3K5
- MAP3K5 -> MAP2K7
- MAP2K7 -> MAPK10/MAPK8
- MAP3K1 -> MAP2K7
- CDC42/102740357 [CDC42] -> MAP3K1; MAP3K5
- BDNF -> NTRK2; NGFR (binding/association)
- NTRK2 -> SH2B1/SH2B3; SHC1 group; IRS1 (phosphorylation)
- NTRK2 --- GRB2; ABL1; MATK
- NTRK2 -> PLCG1
- NTF4 -> NTRK2; NGFR (binding/association)
- NTF3 -> NTRK1; NTRK2; NTRK3; NGFR (binding/association)
- NTRK3 -> SH2B1/SH2B3; SHC1 group; IRS1 (phosphorylation)
- NTRK3 --- GRB2; ABL1; MATK
- NTRK3 -> PLCG1
- TP73 -| TP53
- the complex of IRAK2 group + TRAF6 -> IKBKB (indirect effect)
- IKBKB phosphorylates NFKBIB/NFKBIA/NFKBIE

## Genes
- PIK3CB (102738988): phosphatidylinositol 4,5-bisphosphate 3-kinase catalytic subunit beta isoform isoform X1 [K00922; EC 2.7.1.153]
- PIK3CD (102743753): phosphatidylinositol 4,5-bisphosphate 3-kinase catalytic subunit delta isoform isoform X4 [K00922; EC 2.7.1.153]
- PIK3CA (102749194): phosphatidylinositol 4,5-bisphosphate 3-kinase catalytic subunit alpha isoform [K00922; EC 2.7.1.153]
- PLCG1 (102727444): 1-phosphatidylinositol 4,5-bisphosphate phosphodiesterase gamma-1 [K01116; EC 3.1.4.11]
- BAD (102728568): bcl2-associated agonist of cell death [K02158]
- BAX (102729504): apoptosis regulator BAX-like isoform X1 [K02159]
- BCL2 (102744561): apoptosis regulator Bcl-2 [K02161]
- 102726108: calmodulin-like [K02183]
- CALML5 (102726280): calmodulin-like protein 5 [K02183]
- CALML4 (102730620): LOW QUALITY PROTEIN: calmodulin-like protein 4 [K02183]
- CALM3 (102731712): calmodulin-3 [K02183]
- CALML6 (102732458): calmodulin-like protein 6 [K02183]
- CALM1 (102735924): calmodulin-1 [K02183]
- 102736921: calmodulin-like [K02183]
- 102736922: calmodulin-like [K02183]
- 102738071: calmodulin-like [K02183]
- 102738351: calmodulin-like [K02183]
- CALM2 (102738889): calmodulin-2 [K02183]
- 102750042: calmodulin-like protein 3 [K02183]
- NFKB1 (102732435): nuclear factor NF-kappa-B p105 subunit-like [K02580]
- NFKBIB (102732489): NF-kappa-B inhibitor beta [K02581]
- NGF (102746197): beta-nerve growth factor [K02582]
- NGFR (102746822): tumor necrosis factor receptor superfamily member 16 [K02583]
- PIK3R2 (102726443): phosphatidylinositol 3-kinase regulatory subunit beta [K02649]
- PIK3R3 (102728383): phosphoinositide-3-kinase regulatory subunit alpha/beta/delta [K02649]
- PIK3R1 (102751021): phosphatidylinositol 3-kinase regulatory subunit alpha isoform X1 [K02649]
- HRAS (102735541): GTPase HRas [K02833]
- 115936553: GTPase HRas [K02833]
- GSK3B (102742516): glycogen synthase kinase-3 beta isoform X1 [K03083; EC 2.7.11.26]
- SOS2 (102741455): son of sevenless homolog 2 [K03099]
- SOS1 (102745822): LOW QUALITY PROTEIN: son of sevenless homolog 1 [K03099]
- TRAF6 (102728739): TNF receptor-associated factor 6 [K03175; EC 2.3.2.27]
- NTRK1 (102727057): high affinity nerve growth factor receptor [K03176; EC 2.7.10.1]
- RAP1A (102742414): ras-related protein Rap-1A [K04353]
- BDNF (102730927): brain-derived neurotrophic factor [K04355]
- NTF3 (102725990): neurotrophin 3 [K04356]
- NTRK2 (102741802): BDNF/NT-3 growth factors receptor [K04360; EC 2.7.10.1]
- GRB2 (102743972): growth factor receptor-bound protein 2 [K04364]
- BRAF (102748850): serine/threonine-protein kinase B-raf isoform X1 [K04365; EC 2.7.11.1]
- RAF1 (102726914): RAF proto-oncogene serine/threonine-protein kinase isoform X1 [K04366; EC 2.7.11.1]
- MAP2K1 (102750302): dual specificity mitogen-activated protein kinase kinase 1 [K04368; EC 2.7.12.2]
- MAP2K2 (102745982): dual specificity mitogen-activated protein kinase kinase 2 [K04369; EC 2.7.12.2]
- MAPK1 (102727849): mitogen-activated protein kinase 1 [K04371; EC 2.7.11.24]
- MAPK3 (102730012): mitogen-activated protein kinase 3 [K04371; EC 2.7.11.24]
- RPS6KA6 (102734414): ribosomal protein S6 kinase alpha-6 [K04373; EC 2.7.11.1]
- RPS6KA3 (102742514): ribosomal protein S6 kinase alpha-3 isoform X6 [K04373; EC 2.7.11.1]
- RPS6KA1 (102743205): ribosomal protein S6 kinase alpha-1 [K04373; EC 2.7.11.1]
- ATF4 (102744591): cyclic AMP-dependent transcription factor ATF-4 [K04374]
- 102745146: tumor necrosis factor ligand superfamily member 6-like [K04389]
- RAC1 (102733229): ras-related C3 botulinum toxin substrate 1 [K04392]
- 102740357: cell division control protein 42 homolog [K04393]
- CDC42 (102749299): cell division control protein 42 homolog [K04393]
- MAP3K1 (102748780): mitogen-activated protein kinase kinase kinase 1 [K04416; EC 2.7.11.25]
- MAP3K3 (102734394): mitogen-activated protein kinase kinase kinase 3 [K04421; EC 2.7.11.25]
- MAP3K5 (102738241): mitogen-activated protein kinase kinase kinase 5 [K04426; EC 2.7.11.25]
- MAP2K7 (102744013): dual specificity mitogen-activated protein kinase kinase 7 isoform X1 [K04431; EC 2.7.12.2]
- CRKL (102741313): crk-like protein [K04438]
- MAPK10 (102733548): mitogen-activated protein kinase 10 isoform X1 [K04440; EC 2.7.11.24]
- MAPK8 (102739504): mitogen-activated protein kinase 8 isoform X1 [K04440; EC 2.7.11.24]
- MAPK12 (102725695): mitogen-activated protein kinase 12 [K04441; EC 2.7.11.24]
- MAPK11 (102738377): mitogen-activated protein kinase 11 [K04441; EC 2.7.11.24]
- MAPK14 (102746987): mitogen-activated protein kinase 14 isoform X1 [K04441; EC 2.7.11.24]
- MAPK13 (115942902): mitogen-activated protein kinase 13 [K04441; EC 2.7.11.24]
- MAPKAPK2 (102748160): MAP kinase-activated protein kinase 2 isoform X1 [K04443; EC 2.7.11.1]
- RPS6KA5 (102731410): ribosomal protein S6 kinase alpha-5 isoform X1 [K04445; EC 2.7.11.1]
- JUN (102727222): transcription factor AP-1 [K04448]
- TP53 (102726420): cellular tumor antigen p53 [K04451]
- AKT3 (102734291): RAC-gamma serine/threonine-protein kinase isoform X1 [K04456; EC 2.7.11.1]
- AKT2 (102747309): RAC-beta serine/threonine-protein kinase isoform X1 [K04456; EC 2.7.11.1]
- AKT1 (102749871): RAC-alpha serine/threonine-protein kinase isoform X2 [K04456; EC 2.7.11.1]
- MAP2K5 (102740417): dual specificity mitogen-activated protein kinase kinase 5 [K04463; EC 2.7.12.2]
- MAPK7 (102729115): mitogen-activated protein kinase 7 isoform X1 [K04464; EC 2.7.11.24]
- PSEN1 (102741649): presenilin-1 [K04505; EC 3.4.23.-]
- 102738654: LOW QUALITY PROTEIN: transforming protein RhoA-like [K04513]
- 102739474: transforming protein RhoA-like [K04513]
- CAMK2G (102726493): calcium/calmodulin-dependent protein kinase type II subunit gamma [K04515; EC 2.7.11.17]
- CAMK2B (102732377): calcium/calmodulin-dependent protein kinase type II subunit beta [K04515; EC 2.7.11.17]
- CAMK2A (102734245): calcium/calmodulin-dependent protein kinase type II subunit alpha isoform X1 [K04515; EC 2.7.11.17]
- CAMK2D (102743812): calcium/calmodulin-dependent protein kinase type II subunit delta [K04515; EC 2.7.11.17]
- PSEN2 (102747561): presenilin-2-like [K04522; EC 3.4.23.-]
- 102726302: interleukin-1 receptor-associated kinase 1 [K04730; EC 2.7.11.1]
- IRAK2 (102739305): interleukin-1 receptor-associated kinase-like 2 [K04731; EC 2.7.11.1]
- IRAK3 (102738167): interleukin-1 receptor-associated kinase 3 [K04732; EC 2.7.11.1]
- IRAK4 (102741856): interleukin-1 receptor-associated kinase 4 isoform X1 [K04733; EC 2.7.11.1]
- NFKBIA (102725682): NF-kappa-B inhibitor alpha [K04734]
- RELA (102739707): transcription factor p65 [K04735]
- NTRK3 (102738387): NT-3 growth factor receptor [K05101; EC 2.7.10.1]
- CAMK4 (102749725): calcium/calmodulin-dependent protein kinase type IV [K05869; EC 2.7.11.17]
- NFKBIE (102740748): NF-kappa-B inhibitor epsilon [K05872]
- 102730196: protein kinase C delta type [K06068; EC 2.7.11.13]
- PRKCD (102751076): protein kinase C delta type [K06068; EC 2.7.11.13]
- RAPGEF1 (102733374): Rap guanine nucleotide exchange factor 1 [K06277]
- SHC1 (102738885): SHC-transforming protein 1 [K06279]
- ABL1 (102739037): tyrosine-protein kinase ABL1 [K06619; EC 2.7.10.2]
- YWHAE (102750756): 14-3-3 protein epsilon isoform X1 [K06630]
- IKBKB (102750184): inhibitor of nuclear factor kappa-B kinase subunit beta isoform X2 [K07209; EC 2.7.11.10]
- 102736656: tyrosine-protein phosphatase non-receptor type 11-like [K07293; EC 3.1.3.48]
- PTPN11 (102743189): tyrosine-protein phosphatase non-receptor type 11 isoform X2 [K07293; EC 3.1.3.48]
- KRAS (102727145): GTPase KRas [K07827]
- NRAS (102746431): GTPase NRas [K07828]
- RAP1B (102732389): ras-related protein Rap-1b [K07836]
- RIPK2 (102746338): receptor-interacting serine/threonine-protein kinase 2 [K08846; EC 2.7.11.1]
- MATK (102740362): megakaryocyte-associated tyrosine-protein kinase isoform X3 [K08888; EC 2.7.10.2]
- FOXO3 (102731932): forkhead box protein O3 [K09408]
- GAB1 (102726890): GRB2-associated-binding protein 1 [K09593]
- TP73 (102744583): tumor protein p73 [K10148]
- NTF4 (102728599): neurotrophin 4 [K12457]
- ZNF274 (102728091): zinc finger protein 274 [K12458]
- SH2B1 (102738987): SH2B adaptor protein 1/3 [K12459]
- SH2B3 (102748854): SH2B adaptor protein 1/3 [K12459]
- KIDINS220 (102727131): ankyrin repeat-rich membrane spanning protein [K12460]
- FRS2 (102725595): fibroblast growth factor receptor substrate 2 [K12461]
- ARHGDIB (102729835): Rho GDP-dissociation inhibitor [K12462]
- ARHGDIG (102736345): Rho GDP-dissociation inhibitor [K12462]
- ARHGDIA (102738508): Rho GDP-dissociation inhibitor [K12462]
- PRDM4 (102729988): PR domain zinc finger protein 4 [K12463; EC 2.1.1.-]
- MAGED1 (102740250): melanoma-associated antigen D1 [K12464]
- BEX3 (102735682): protein BEX3 [K12465]
- IRS1 (102729040): insulin receptor substrate 1 [K16172]
- SHC2 (102727078): SHC-transforming protein 2 [K17447]
- SHC3 (102739229): SHC-transforming protein 3 [K17448]
- SHC4 (102732584): SHC-transforming protein 4 [K17449]
